# Cellular respiration > tricarboxylic acid cycle > succinyl-CoA ligase heterodimer > subunit alpha

Organism: Carpinus fangiana
Source: MapMan bin assignment (PLAZA 5.0)

Genes assigned to this bin (3):
- Cfa017838
- Cfa021785
- Cfa024566

Identifier: 2.3.5.1
Parent bin: Cellular respiration > tricarboxylic acid cycle > succinyl-CoA ligase heterodimer
